Lysine degradation - Thamnophis sirtalis (common garter snake)
KEGG pathway tsr00310
Organism: Thamnophis sirtalis (common garter snake) (Eukaryotes > Animals > Reptiles > Squamata)
Projected from a reference pathway through KEGG orthologs, so not all of it need apply to this organism.
Class: Metabolism > Amino acid metabolism

[Lysine degradation, lysine => saccharopine => acetoacetyl-CoA (module M00032, partly present)]
Step 1: L-Lysine => N6-(L-1,3-Dicarboxypropyl)-L-lysine. N6-(L-1,3-Dicarboxypropyl)-L-lysine + NADP+ + H2O <=> L-Lysine + 2-Oxoglutarate + NADPH + H+ (R00716, EC 1.5.1.8). Catalysed by alpha-aminoadipic semialdehyde synthase: AASS (106555089).
Step 2: N6-(L-1,3-Dicarboxypropyl)-L-lysine <=> L-2-Aminoadipate 6-semialdehyde. N6-(L-1,3-Dicarboxypropyl)-L-lysine + NAD+ + H2O <=> L-Glutamate + L-2-Aminoadipate 6-semialdehyde + NADH + H+ (R02313, EC 1.5.1.9). Catalysed by alpha-aminoadipic semialdehyde synthase: AASS.
Step 3: L-2-Aminoadipate 6-semialdehyde => L-2-Aminoadipate. L-2-Aminoadipate 6-semialdehyde + NAD+ + H2O <=> L-2-Aminoadipate + NADH + H+ (R03102, EC 1.2.1.31). Catalysed by aldehyde dehydrogenase family 7 member A1: ALDH7A1 (106537542). Alternatively: L-2-Aminoadipate 6-semialdehyde + NADP+ + H2O <=> L-2-Aminoadipate + NADPH + H+ (R03103, EC 1.2.1.31). Catalysed by aldehyde dehydrogenase family 7 member A1: ALDH7A1.
Step 4: L-2-Aminoadipate <=> 2-Oxoadipate. L-2-Aminoadipate + 2-Oxoglutarate <=> 2-Oxoadipate + L-Glutamate (R01939, EC 2.6.1.39). Catalysed by kynurenine/2-aminoadipate aminotransferase: AADAT (106549085).
Step 5: 2-Oxoadipate + Enzyme N6-(lipoyl)lysine => [Dihydrolipoyllysine-residue succinyltransferase] S-glutaryldihydrolipoyllysine. 2-Oxoadipate + Enzyme N6-(lipoyl)lysine <=> [Dihydrolipoyllysine-residue succinyltransferase] S-glutaryldihydrolipoyllysine + CO2 (R01940, EC 1.2.4.-). Catalysed by 2-oxoadipate dehydrogenase E1 component: DHTKD1 (106550932). Alternatively: 2-Oxoadipate + Thiamin diphosphate <=> 4-Carboxy-1-hydroxybutyryl-ThPP + CO2 (R13166, EC 1.2.4.-). Catalysed by 2-oxoadipate dehydrogenase E1 component: DHTKD1. Then: 4-Carboxy-1-hydroxybutyryl-ThPP + Enzyme N6-(lipoyl)lysine <=> [Dihydrolipoyllysine-residue succinyltransferase] S-glutaryldihydrolipoyllysine + Thiamin diphosphate (R13167, EC 1.2.4.-). Catalysed by 2-oxoadipate dehydrogenase E1 component: DHTKD1.
Step 6: [Dihydrolipoyllysine-residue succinyltransferase] S-glutaryldihydrolipoyllysine => Glutaryl-CoA. Glutaryl-CoA + Enzyme N6-(dihydrolipoyl)lysine <=> CoA + [Dihydrolipoyllysine-residue succinyltransferase] S-glutaryldihydrolipoyllysine (R02571, EC 2.3.1.61). Catalysed by 2-oxoglutarate dehydrogenase E2 component (dihydrolipoamide succinyltransferase): DLST (106541637).
- Alternative to steps 5-6: 2-Oxoadipate => Glutaryl-CoA. 2-Oxoadipate + CoA + NAD+ <=> Glutaryl-CoA + CO2 + NADH + H+ (R01933, EC 1.2.1.-). Catalysed by dihydrolipoyl dehydrogenase: 106553094; 2-oxoglutarate dehydrogenase E2 component (dihydrolipoamide succinyltransferase): DLST; 2-oxoadipate dehydrogenase E1 component: DHTKD1.
Step 7: New starting compound: Enzyme N6-(dihydrolipoyl)lysine => Enzyme N6-(lipoyl)lysine. Enzyme N6-(dihydrolipoyl)lysine + NAD+ <=> Enzyme N6-(lipoyl)lysine + NADH + H+ (R07618, EC 1.8.1.4). Catalysed by dihydrolipoyl dehydrogenase: 106553094.
Step 8: From the product of step 6: Glutaryl-CoA => Crotonoyl-CoA. Reaction R02488. No gene is listed for this step.
Step 9: Crotonoyl-CoA => (S)-3-Hydroxybutanoyl-CoA. (S)-3-Hydroxybutanoyl-CoA <=> Crotonoyl-CoA + H2O (R03026, EC 4.2.1.17). Catalysed by enoyl-CoA hydratase: ECHS1 (106545789); enoyl-CoA hydratase / 3-hydroxyacyl-CoA dehydrogenase / 3,2-trans-enoyl-CoA isomerase: EHHADH (106540162); enoyl-CoA hydratase / long-chain 3-hydroxyacyl-CoA dehydrogenase: HADHA (106541761).
Step 10: (S)-3-Hydroxybutanoyl-CoA <=> Acetoacetyl-CoA. (S)-3-Hydroxybutanoyl-CoA + NAD+ <=> Acetoacetyl-CoA + NADH + H+ (R01975, EC 1.1.1.35). Catalysed by 3-hydroxyacyl-CoA dehydrogenase: HADH (106543017); enoyl-CoA hydratase / 3-hydroxyacyl-CoA dehydrogenase / 3,2-trans-enoyl-CoA isomerase: EHHADH.

[Further reactions]
- Acetoacetyl-CoA => Acetyl-CoA. 2 Acetyl-CoA <=> CoA + Acetoacetyl-CoA (R00238, EC 2.3.1.9). Catalysed by acetyl-CoA C-acetyltransferase: ACAT2 (106537709), ACAT1 (106544193).
- Protein lysine => Procollagen 5-hydroxy-L-lysine. Protein lysine + 2-Oxoglutarate + Oxygen <=> Procollagen 5-hydroxy-L-lysine + Succinate + CO2 (R03376, EC 1.14.11.4). Catalysed by procollagen-lysine,2-oxoglutarate 5-dioxygenase 1: PLOD1 (106544393); procollagen-lysine,2-oxoglutarate 5-dioxygenase 2: PLOD2 (106553300).
- Procollagen 5-hydroxy-L-lysine => 5-(D-Galactosyloxy)-L-lysine-procollagen. UDP-alpha-D-galactose + Procollagen 5-hydroxy-L-lysine <=> UDP + 5-(D-Galactosyloxy)-L-lysine-procollagen (R03380, EC 2.4.1.50). Catalysed by collagen beta-1,O-galactosyltransferase: COLGALT1 (106547132).
- 5-Phosphooxy-L-lysine => L-2-Aminoadipate 6-semialdehyde. 5-Phosphooxy-L-lysine + H2O <=> L-2-Aminoadipate 6-semialdehyde + Ammonia + Orthophosphate (R10270, EC 4.2.3.134). Catalysed by 5-phosphonooxy-L-lysine phospho-lyase: PHYKPL (106544342).
- Protein lysine => Protein N6-methyl-L-lysine. Protein lysine + S-Adenosyl-L-methionine <=> Protein N6-methyl-L-lysine + S-Adenosyl-L-homocysteine (R03875, EC 2.1.1.354, 2.1.1.355, 2.1.1.356, 2.1.1.357, 2.1.1.359, 2.1.1.360, 2.1.1.361, 2.1.1.364, 2.1.1.367, 2.1.1.370, 2.1.1.371, 2.1.1.60). Catalysed by [histone H3]-lysine9 N-methyltransferase (ecotropic virus integration site 1 protein): MECOM (106556923); [histone H3]-lysine4 N-trimethyltransferase ASH1L: 106538172; [histone H3]-lysine4 N-trimethyltransferase MLL3: KMT2C (106556966); [histone H3]-lysine4 N-trimethyltransferase MLL5: KMT2E (106543655); [histone H3]-lysine9 N-trimethyltransferase SUV39H: SUV39H1 (106546114); [histone H3]-lysine36 N-trimethyltransferase: SETD2 (106542655); [histone H3]-lysine36 N-dimethyltransferase NSD2: NSD2 (106554241); [histone H3]-lysine4 N-dimethyltransferase / [histone H3]-lysine27 N-dimethyltransferase: NSD3 (106550392); [histone H3]-lysine4/36 N-trimethyltransferase SMYD: SMYD1 (106550185), SMYD2 (106538415), SMYD3 (106549276); [histone H3]-lysine79 N-trimethyltransferase: DOT1L (106548138), DOT1L (106555419); [histone H4]-lysine20 N-methyltransferase SETD8: KMT5A (106540545); [histone H3]-lysine27 N-trimethyltransferase EZH2: EZH2 (106547020); [histone H3]-lysine4 N-methyltransferase: SETD7 (106552387); [histone H3]-lysine9 N-trimethyltransferase PRDM2: PRDM2 (106553032); [histone H3]-lysine36 N-dimethyltransferase SETMAR: 106557036; [histone H3]-lysine4 N-trimethyltransferase MLL4: KMT2B (106550780); [histone H3]-lysine36 N-dimethyltransferase NSD1: NSD1 (106540883); [histone H3]-lysine27 N-trimethyltransferase EZH1: EZH1 (106554239); calmodulin-lysine N-methyltransferase: CAMKMT (106538446); [histone H4]-lysine20 N-methyltransferase PRDM6: PRDM6 (106540743); [histone H3]-lysine9 N-methyltransferase: PRDM16 (106554440).
- Protein N6-methyl-L-lysine => Protein N6,N6-dimethyl-L-lysine. S-Adenosyl-L-methionine + Protein N6-methyl-L-lysine <=> S-Adenosyl-L-homocysteine + Protein N6,N6-dimethyl-L-lysine (R04866, EC 2.1.1.354, 2.1.1.355, 2.1.1.356, 2.1.1.357, 2.1.1.359, 2.1.1.360, 2.1.1.362, 2.1.1.370, 2.1.1.371, 2.1.1.60). Catalysed by [histone H3]-lysine4 N-trimethyltransferase ASH1L: 106538172; [histone H3]-lysine4 N-trimethyltransferase MLL3: KMT2C; [histone H3]-lysine4 N-trimethyltransferase MLL5: KMT2E; [histone H3]-lysine9 N-trimethyltransferase SUV39H: SUV39H1; [histone H3]-lysine36 N-trimethyltransferase: SETD2; [histone H3]-lysine36 N-dimethyltransferase NSD2: NSD2; [histone H3]-lysine4 N-dimethyltransferase / [histone H3]-lysine27 N-dimethyltransferase: NSD3; [histone H3]-lysine4/36 N-trimethyltransferase SMYD: SMYD1, SMYD2, SMYD3; [histone H3]-lysine79 N-trimethyltransferase: DOT1L; [histone H4]-N-methyl-L-lysine20 N-methyltransferase: KMT5C (106547726), KMT5B (106553569); [histone H3]-lysine27 N-trimethyltransferase EZH2: EZH2; [histone H3]-lysine9 N-trimethyltransferase PRDM2: PRDM2; [histone H3]-lysine36 N-dimethyltransferase SETMAR: 106557036; [histone H3]-lysine4 N-trimethyltransferase MLL4: KMT2B; [histone H3]-lysine36 N-dimethyltransferase NSD1: NSD1; [histone H3]-lysine27 N-trimethyltransferase EZH1: EZH1; calmodulin-lysine N-methyltransferase: CAMKMT.
- Protein N6,N6-dimethyl-L-lysine => Protein N6,N6,N6-trimethyl-L-lysine. S-Adenosyl-L-methionine + Protein N6,N6-dimethyl-L-lysine <=> S-Adenosyl-L-homocysteine + Protein N6,N6,N6-trimethyl-L-lysine (R04867, EC 2.1.1.354, 2.1.1.355, 2.1.1.356, 2.1.1.359, 2.1.1.360, 2.1.1.366, 2.1.1.60). Catalysed by [histone H3]-lysine4 N-trimethyltransferase ASH1L: 106538172; [histone H3]-lysine4 N-trimethyltransferase MLL3: KMT2C; [histone H3]-lysine4 N-trimethyltransferase MLL5: KMT2E; [histone H3]-lysine9 N-trimethyltransferase SUV39H: SUV39H1; [histone H3]-N6,N6-dimethyl-lysine9 N-methyltransferase: SETDB1 (106546292); [histone H3]-lysine36 N-trimethyltransferase: SETD2; [histone H3]-lysine36 N-dimethyltransferase NSD2: NSD2; [histone H3]-lysine4 N-dimethyltransferase / [histone H3]-lysine27 N-dimethyltransferase: NSD3; [histone H3]-lysine4/36 N-trimethyltransferase SMYD: SMYD1, SMYD2, SMYD3; [histone H3]-lysine79 N-trimethyltransferase: DOT1L; [histone H3]-lysine27 N-trimethyltransferase EZH2: EZH2; [histone H3]-lysine9 N-trimethyltransferase PRDM2: PRDM2; [histone H3]-lysine4 N-trimethyltransferase MLL4: KMT2B; [histone H3]-lysine36 N-dimethyltransferase NSD1: NSD1; [histone H3]-lysine27 N-trimethyltransferase EZH1: EZH1; calmodulin-lysine N-methyltransferase: CAMKMT.
- N6,N6,N6-Trimethyl-L-lysine => (3S)-3-Hydroxy-N6,N6,N6-trimethyl-L-lysine. N6,N6,N6-Trimethyl-L-lysine + 2-Oxoglutarate + Oxygen <=> (3S)-3-Hydroxy-N6,N6,N6-trimethyl-L-lysine + Succinate + CO2 (R03451, EC 1.14.11.8). Catalysed by trimethyllysine dioxygenase: TMLHE (106544209).
- 4-Trimethylammoniobutanal => 4-Trimethylammoniobutanoate. 4-Trimethylammoniobutanal + NAD+ + H2O <=> 4-Trimethylammoniobutanoate + NADH + H+ (R03283, EC 1.2.1.3, 1.2.1.47). Catalysed by aldehyde dehydrogenase (NAD+): ALDH3A2 (106552564), ALDH2 (106553610), ALDH16A1 (106538714); aldehyde dehydrogenase family 9 member A1: ALDH9A1 (106553466); aldehyde dehydrogenase family 7 member A1: ALDH7A1.
- 4-Trimethylammoniobutanoate => Carnitine. 4-Trimethylammoniobutanoate + 2-Oxoglutarate + Oxygen <=> Carnitine + Succinate + CO2 (R02397, EC 1.14.11.1). Catalysed by gamma-butyrobetaine dioxygenase: BBOX1 (106544766).

[Compounds on the reference map, across all species]
Acetyl-CoA; 2-Oxoglutarate; Glycine; Succinate; L-Lysine; Thiamin diphosphate; Butanoyl-CoA; Acetoacetate; 2-Oxoadipate; Acetoacetyl-CoA; L-Pipecolate; 5-Aminopentanoate; N6-(L-1,3-Dicarboxypropyl)-L-lysine; (S)-2,3,4,5-Tetrahydropyridine-2-carboxylate; Carnitine; Glutarate; Glutaryl-CoA; D-Lysine; Crotonoyl-CoA; L-2-Aminoadipate; 5-Aminopentanamide; (R)-2-Hydroxyglutarate; (3S)-3,6-Diaminohexanoate; (S)-3-Hydroxybutanoyl-CoA; 4-Trimethylammoniobutanal; 4-Trimethylammoniobutanoate; (3S,5S)-3,5-Diaminohexanoate; Procollagen 5-hydroxy-L-lysine; (3S)-3-Hydroxy-N6,N6,N6-trimethyl-L-lysine; Cadaverine; Protein lysine; N6-Acetyl-L-lysine; 5-Acetamidopentanoate; (S)-2-Hydroxyglutarate; 6-Amino-2-oxohexanoate; 5-Oxopentanoate; 5-Phosphooxy-L-lysine; (S)-5-Amino-3-oxohexanoic acid; N6,N6,N6-Trimethyl-L-lysine; D-Lysopine; L-2-Aminoadipate 6-semialdehyde; Delta1-Piperideine-2-carboxylate; 5-(D-Galactosyloxy)-L-lysine-procollagen; (2R,5S)-2,5-Diaminohexanoate; L-3-Aminobutyryl-CoA; Protein N6-methyl-L-lysine; Protein N6,N6-dimethyl-L-lysine; Protein N6,N6,N6-trimethyl-L-lysine; 6-Acetamido-2-oxohexanoate; 2-Amino-5-oxohexanoate; [Dihydrolipoyllysine-residue succinyltransferase] S-glutaryldihydrolipoyllysine; 5-Aminopentanal; Enzyme N6-(lipoyl)lysine; Enzyme N6-(dihydrolipoyl)lysine; L-Hydroxylysine; 4-Carboxy-1-hydroxybutyryl-ThPP

[Related pathways]
- Citrate cycle (TCA cycle); Biotin metabolism
